Tetrahydrofolate biosynthesis in Bipolaris oryzae ATCC 44560

Class: Cofactor biosynthesis. Proteins placed by automatic annotation (unreviewed entries).

Sub-pathway: 4-aminobenzoate from chorismate
Step 1 of 2: aminodeoxychorismate synthase (EC 2.6.1.85). Genes: COCMIDRAFT_9975 (W6YR26)
  chorismate + L-glutamine = 4-amino-4-deoxychorismate + L-glutamate [RHEA:11672]

Sub-pathway: 7,8-dihydrofolate from 2-amino-4-hydroxy-6-hydroxymethyl-7,8-dihydropteridine diphosphate and 4-aminobenzoate
Step 1 of 2: dihydropteroate synthase (EC 2.5.1.15); 2-amino-4-hydroxy-6-hydroxymethyldihydropteridine diphosphokinase (EC 2.7.6.3); dihydroneopterin aldolase (EC 4.1.2.25). Genes: COCMIDRAFT_38902 (W6YZU3)
  (7,8-dihydropterin-6-yl)methyl diphosphate + 4-aminobenzoate = 7,8-dihydropteroate + diphosphate [RHEA:19949]
  6-hydroxymethyl-7,8-dihydropterin + ATP = (7,8-dihydropterin-6-yl)methyl diphosphate + AMP + H(+) [RHEA:11412]
  7,8-dihydroneopterin = 6-hydroxymethyl-7,8-dihydropterin + glycolaldehyde [RHEA:10540]

Not placed at a step:
Other members. Genes: COCMIDRAFT_96952 (W6ZMQ4)
